Lysine biosynthesis in Thermocrinis minervae DSM 19557
Subsystem of EMBL GEMs Thermocrinis minervae DSM 19557, a genome-scale metabolic model of Thermocrinis minervae DSM 19557. It holds 3 reactions and 1 gene.
The model file names no subsystems; reactions are grouped by the subsystem or pathway that their identifiers have in BiGG, VMH, KEGG or MetaCyc, so a group may be only a fragment of its pathway.

1. L-2,3,4,5-tetrahydrodipicolinate N2-acetyltransferase, EC 2.3.1.89
   Acetyl-CoA + H2O + 2,3,4,5-Tetrahydrodipicolinate => Coenzyme A + N-Acetyl-L-2-amino-6-oxopimelate  (cytosol)

2. E N-acetyl-L,L-diaminopimelate aminotransferase, EC 2.6.1.-
   L-Glutamate + N-Acetyl-L-2-amino-6-oxopimelate <=> 2-Oxoglutarate + N6-Acetyl-LL-2,6-diaminoheptanedioate  (cytosol)
   Genes: WP_079654578.1

3. N-acetyl-L,L-diaminopimelate deacetylase, EC 3.5.1.47
   H2O + N6-Acetyl-LL-2,6-diaminoheptanedioate <=> LL-2,6-Diaminoheptanedioate + Acetate  (cytosol)